Photosynthesis > photophosphorylation > chlororespiration > NADH dehydrogenase-like (NDH) complex > assembly and maintenance > assembly factor (CRR7)
Brassica rapa, MapMan bin assignment (PLAZA 5.0)

Identifier: 1.1.8.1.6.6
Parent bin: Photosynthesis > photophosphorylation > chlororespiration > NADH dehydrogenase-like (NDH) complex > assembly and maintenance

Genes assigned to this bin (1):
- BraA04t17189Z
